Tp57577_TGAC_v2_gene25075 targets
Trifolium pratense, PlantRegMap

Method: promoter scan with the factor's binding motif, no further support

Genes with the motif in their promoter (459):
Tp57577_TGAC_v2_gene28617, Tp57577_TGAC_v2_gene11143, Tp57577_TGAC_v2_gene40334, Tp57577_TGAC_v2_gene20033, Tp57577_TGAC_v2_gene11441, Tp57577_TGAC_v2_gene4925, Tp57577_TGAC_v2_gene19399, Tp57577_TGAC_v2_gene34729, Tp57577_TGAC_v2_gene40712, Tp57577_TGAC_v2_gene36582, Tp57577_TGAC_v2_gene1992, Tp57577_TGAC_v2_gene31600, Tp57577_TGAC_v2_gene379, Tp57577_TGAC_v2_gene35353, Tp57577_TGAC_v2_gene18445, Tp57577_TGAC_v2_gene34440, Tp57577_TGAC_v2_gene33952, Tp57577_TGAC_v2_gene35055, Tp57577_TGAC_v2_gene23712, Tp57577_TGAC_v2_gene27845, Tp57577_TGAC_v2_gene31568, Tp57577_TGAC_v2_gene37672, Tp57577_TGAC_v2_gene26629, Tp57577_TGAC_v2_gene38385, Tp57577_TGAC_v2_gene5477,
Tp57577_TGAC_v2_gene756, Tp57577_TGAC_v2_gene39994, Tp57577_TGAC_v2_gene3877, Tp57577_TGAC_v2_gene25420, Tp57577_TGAC_v2_gene14293, Tp57577_TGAC_v2_gene37353, Tp57577_TGAC_v2_gene8853, Tp57577_TGAC_v2_gene24346, Tp57577_TGAC_v2_gene32626, Tp57577_TGAC_v2_gene32315, Tp57577_TGAC_v2_gene677, Tp57577_TGAC_v2_gene20492, Tp57577_TGAC_v2_gene37042, Tp57577_TGAC_v2_gene34686, Tp57577_TGAC_v2_gene36515, Tp57577_TGAC_v2_gene5409, Tp57577_TGAC_v2_gene2969, Tp57577_TGAC_v2_gene10319, Tp57577_TGAC_v2_gene2574, Tp57577_TGAC_v2_gene30388, Tp57577_TGAC_v2_gene18079, Tp57577_TGAC_v2_gene19922, Tp57577_TGAC_v2_gene6534, Tp57577_TGAC_v2_gene19749, Tp57577_TGAC_v2_gene23517,
Tp57577_TGAC_v2_gene3451, Tp57577_TGAC_v2_gene23814, Tp57577_TGAC_v2_gene3439, Tp57577_TGAC_v2_gene18525, Tp57577_TGAC_v2_gene27086, Tp57577_TGAC_v2_gene6770, Tp57577_TGAC_v2_gene4015, Tp57577_TGAC_v2_gene5228, Tp57577_TGAC_v2_gene30860, Tp57577_TGAC_v2_gene12904, Tp57577_TGAC_v2_gene393, Tp57577_TGAC_v2_gene22983, Tp57577_TGAC_v2_gene31819, Tp57577_TGAC_v2_gene25003, Tp57577_TGAC_v2_gene13572, Tp57577_TGAC_v2_gene18426, Tp57577_TGAC_v2_gene6368, Tp57577_TGAC_v2_gene2724, Tp57577_TGAC_v2_gene13439, Tp57577_TGAC_v2_gene6746, Tp57577_TGAC_v2_gene18306, Tp57577_TGAC_v2_gene6890, Tp57577_TGAC_v2_gene40196, Tp57577_TGAC_v2_gene16343, Tp57577_TGAC_v2_gene28013,
Tp57577_TGAC_v2_gene36241, Tp57577_TGAC_v2_gene1793, Tp57577_TGAC_v2_gene30386, Tp57577_TGAC_v2_gene29642, Tp57577_TGAC_v2_gene13209, Tp57577_TGAC_v2_gene36491, Tp57577_TGAC_v2_gene19934, Tp57577_TGAC_v2_gene35162, Tp57577_TGAC_v2_gene7330, Tp57577_TGAC_v2_gene17049, Tp57577_TGAC_v2_gene5962, Tp57577_TGAC_v2_gene2994, Tp57577_TGAC_v2_gene16594, Tp57577_TGAC_v2_gene10092, Tp57577_TGAC_v2_gene16517, Tp57577_TGAC_v2_gene29555, Tp57577_TGAC_v2_gene355, Tp57577_TGAC_v2_gene34553, Tp57577_TGAC_v2_gene14519, Tp57577_TGAC_v2_gene3764, Tp57577_TGAC_v2_gene39761, Tp57577_TGAC_v2_gene6198, Tp57577_TGAC_v2_gene18537, Tp57577_TGAC_v2_gene23216, Tp57577_TGAC_v2_gene14719,
Tp57577_TGAC_v2_gene30716, Tp57577_TGAC_v2_gene10226, Tp57577_TGAC_v2_gene3809, Tp57577_TGAC_v2_gene2620, Tp57577_TGAC_v2_gene27976, Tp57577_TGAC_v2_gene35753, Tp57577_TGAC_v2_gene13860, Tp57577_TGAC_v2_gene25370, Tp57577_TGAC_v2_gene3561, Tp57577_TGAC_v2_gene26833, Tp57577_TGAC_v2_gene3186, Tp57577_TGAC_v2_gene24694, Tp57577_TGAC_v2_gene40795, Tp57577_TGAC_v2_gene9164, Tp57577_TGAC_v2_gene19763, Tp57577_TGAC_v2_gene22296, Tp57577_TGAC_v2_gene36004, Tp57577_TGAC_v2_gene37978, Tp57577_TGAC_v2_gene21434, Tp57577_TGAC_v2_gene28555, Tp57577_TGAC_v2_gene8292, Tp57577_TGAC_v2_gene22405, Tp57577_TGAC_v2_gene29721, Tp57577_TGAC_v2_gene4038, Tp57577_TGAC_v2_gene8532,
Tp57577_TGAC_v2_gene33232, Tp57577_TGAC_v2_gene13073, Tp57577_TGAC_v2_gene13953, Tp57577_TGAC_v2_gene39922, Tp57577_TGAC_v2_gene32069, Tp57577_TGAC_v2_gene36668, Tp57577_TGAC_v2_gene32359, Tp57577_TGAC_v2_gene13130, Tp57577_TGAC_v2_gene6899, Tp57577_TGAC_v2_gene11985, Tp57577_TGAC_v2_gene10578, Tp57577_TGAC_v2_gene39329, Tp57577_TGAC_v2_gene34279, Tp57577_TGAC_v2_gene23553, Tp57577_TGAC_v2_gene22567, Tp57577_TGAC_v2_gene2899, Tp57577_TGAC_v2_gene191, Tp57577_TGAC_v2_gene18448, Tp57577_TGAC_v2_gene32661, Tp57577_TGAC_v2_gene14415, Tp57577_TGAC_v2_gene11170, Tp57577_TGAC_v2_gene5002, Tp57577_TGAC_v2_gene1526, Tp57577_TGAC_v2_gene14907, Tp57577_TGAC_v2_gene1522,
Tp57577_TGAC_v2_gene11959, Tp57577_TGAC_v2_gene38443, Tp57577_TGAC_v2_gene15551, Tp57577_TGAC_v2_gene16520, Tp57577_TGAC_v2_gene39403, Tp57577_TGAC_v2_gene31244, Tp57577_TGAC_v2_gene12538, Tp57577_TGAC_v2_gene34099, Tp57577_TGAC_v2_gene4128, Tp57577_TGAC_v2_gene40281, Tp57577_TGAC_v2_gene11817, Tp57577_TGAC_v2_gene21717, Tp57577_TGAC_v2_gene5811, Tp57577_TGAC_v2_gene2633, Tp57577_TGAC_v2_gene22275, Tp57577_TGAC_v2_gene20697, Tp57577_TGAC_v2_gene17745, Tp57577_TGAC_v2_gene21202, Tp57577_TGAC_v2_gene887, Tp57577_TGAC_v2_gene39765, Tp57577_TGAC_v2_gene11737, Tp57577_TGAC_v2_gene2257, Tp57577_TGAC_v2_gene4282, Tp57577_TGAC_v2_gene20890, Tp57577_TGAC_v2_gene32309,
Tp57577_TGAC_v2_gene12992, Tp57577_TGAC_v2_gene28553, Tp57577_TGAC_v2_gene2807, Tp57577_TGAC_v2_gene3671, Tp57577_TGAC_v2_gene39692, Tp57577_TGAC_v2_gene17128, Tp57577_TGAC_v2_gene15950, Tp57577_TGAC_v2_gene20845, Tp57577_TGAC_v2_gene34321, Tp57577_TGAC_v2_gene36055, Tp57577_TGAC_v2_gene9859, Tp57577_TGAC_v2_gene27206, Tp57577_TGAC_v2_gene4313, Tp57577_TGAC_v2_gene21608, Tp57577_TGAC_v2_gene31031, Tp57577_TGAC_v2_gene25549, Tp57577_TGAC_v2_gene5570, Tp57577_TGAC_v2_gene3249, Tp57577_TGAC_v2_gene38771, Tp57577_TGAC_v2_gene18435, Tp57577_TGAC_v2_gene13132, Tp57577_TGAC_v2_gene7777, Tp57577_TGAC_v2_gene15079, Tp57577_TGAC_v2_gene1110, Tp57577_TGAC_v2_gene36226,
Tp57577_TGAC_v2_gene15919, Tp57577_TGAC_v2_gene33556, Tp57577_TGAC_v2_gene23005, Tp57577_TGAC_v2_gene21055, Tp57577_TGAC_v2_gene6651, Tp57577_TGAC_v2_gene16843, Tp57577_TGAC_v2_gene22106, Tp57577_TGAC_v2_gene8786, Tp57577_TGAC_v2_gene22252, Tp57577_TGAC_v2_gene10362, Tp57577_TGAC_v2_gene25699, Tp57577_TGAC_v2_gene31014, Tp57577_TGAC_v2_gene3405, Tp57577_TGAC_v2_gene12398, Tp57577_TGAC_v2_gene6140, Tp57577_TGAC_v2_gene22964, Tp57577_TGAC_v2_gene479, Tp57577_TGAC_v2_gene15364, Tp57577_TGAC_v2_gene21682, Tp57577_TGAC_v2_gene34043, Tp57577_TGAC_v2_gene15845, Tp57577_TGAC_v2_gene29559, Tp57577_TGAC_v2_gene18767, Tp57577_TGAC_v2_gene40457, Tp57577_TGAC_v2_gene17915,
Tp57577_TGAC_v2_gene22505, Tp57577_TGAC_v2_gene36008, Tp57577_TGAC_v2_gene26609, Tp57577_TGAC_v2_gene7098, Tp57577_TGAC_v2_gene22982, Tp57577_TGAC_v2_gene19964, Tp57577_TGAC_v2_gene4074, Tp57577_TGAC_v2_gene32122, Tp57577_TGAC_v2_gene17184, Tp57577_TGAC_v2_gene15965, Tp57577_TGAC_v2_gene18069, Tp57577_TGAC_v2_gene6372, Tp57577_TGAC_v2_gene14817, Tp57577_TGAC_v2_gene543, Tp57577_TGAC_v2_gene36550, Tp57577_TGAC_v2_gene13411, Tp57577_TGAC_v2_gene24314, Tp57577_TGAC_v2_gene8194, Tp57577_TGAC_v2_gene31371, Tp57577_TGAC_v2_gene20004, Tp57577_TGAC_v2_gene37643, Tp57577_TGAC_v2_gene22678, Tp57577_TGAC_v2_gene24840, Tp57577_TGAC_v2_gene33162, Tp57577_TGAC_v2_gene34474,
Tp57577_TGAC_v2_gene34367, Tp57577_TGAC_v2_gene38985, Tp57577_TGAC_v2_gene36603, Tp57577_TGAC_v2_gene37302, Tp57577_TGAC_v2_gene9957, Tp57577_TGAC_v2_gene33900, Tp57577_TGAC_v2_gene11983, Tp57577_TGAC_v2_gene33215, Tp57577_TGAC_v2_gene9831, Tp57577_TGAC_v2_gene5026, Tp57577_TGAC_v2_gene5199, Tp57577_TGAC_v2_gene37405, Tp57577_TGAC_v2_gene33197, Tp57577_TGAC_v2_gene31243, Tp57577_TGAC_v2_gene14720, Tp57577_TGAC_v2_gene26832, Tp57577_TGAC_v2_gene35526, Tp57577_TGAC_v2_gene28402, Tp57577_TGAC_v2_gene7501, Tp57577_TGAC_v2_gene27140, Tp57577_TGAC_v2_gene40187, Tp57577_TGAC_v2_gene9910, Tp57577_TGAC_v2_gene8483, Tp57577_TGAC_v2_gene27621, Tp57577_TGAC_v2_gene8242,
Tp57577_TGAC_v2_gene21316, Tp57577_TGAC_v2_gene21993, Tp57577_TGAC_v2_gene9117, Tp57577_TGAC_v2_gene36710, Tp57577_TGAC_v2_gene2042, Tp57577_TGAC_v2_gene39133, Tp57577_TGAC_v2_gene8576, Tp57577_TGAC_v2_gene39233, Tp57577_TGAC_v2_gene10094, Tp57577_TGAC_v2_gene9932, Tp57577_TGAC_v2_gene35206, Tp57577_TGAC_v2_gene31909, Tp57577_TGAC_v2_gene11061, Tp57577_TGAC_v2_gene6061, Tp57577_TGAC_v2_gene8005, Tp57577_TGAC_v2_gene37679, Tp57577_TGAC_v2_gene22548, Tp57577_TGAC_v2_gene32161, Tp57577_TGAC_v2_gene22357, Tp57577_TGAC_v2_gene33055, Tp57577_TGAC_v2_gene10447, Tp57577_TGAC_v2_gene35334, Tp57577_TGAC_v2_gene38501, Tp57577_TGAC_v2_gene24931, Tp57577_TGAC_v2_gene9367,
Tp57577_TGAC_v2_gene38440, Tp57577_TGAC_v2_gene34900, Tp57577_TGAC_v2_gene36692, Tp57577_TGAC_v2_gene6090, Tp57577_TGAC_v2_gene7828, Tp57577_TGAC_v2_gene31131, Tp57577_TGAC_v2_gene19924, Tp57577_TGAC_v2_gene13384, Tp57577_TGAC_v2_gene1880, Tp57577_TGAC_v2_gene6169, Tp57577_TGAC_v2_gene32672, Tp57577_TGAC_v2_gene26637, Tp57577_TGAC_v2_gene23647, Tp57577_TGAC_v2_gene35223, Tp57577_TGAC_v2_gene20155, Tp57577_TGAC_v2_gene30038, Tp57577_TGAC_v2_gene38582, Tp57577_TGAC_v2_gene37502, Tp57577_TGAC_v2_gene38788, Tp57577_TGAC_v2_gene23765, Tp57577_TGAC_v2_gene859, Tp57577_TGAC_v2_gene22145, Tp57577_TGAC_v2_gene20772, Tp57577_TGAC_v2_gene1467, Tp57577_TGAC_v2_gene16505,
Tp57577_TGAC_v2_gene13752, Tp57577_TGAC_v2_gene11413, Tp57577_TGAC_v2_gene14205, Tp57577_TGAC_v2_gene28414, Tp57577_TGAC_v2_gene30139, Tp57577_TGAC_v2_gene2146, Tp57577_TGAC_v2_gene35228, Tp57577_TGAC_v2_gene14131, Tp57577_TGAC_v2_gene20020, Tp57577_TGAC_v2_gene30884, Tp57577_TGAC_v2_gene21155, Tp57577_TGAC_v2_gene28093, Tp57577_TGAC_v2_gene9053, Tp57577_TGAC_v2_gene39745, Tp57577_TGAC_v2_gene24911, Tp57577_TGAC_v2_gene11943, Tp57577_TGAC_v2_gene37409, Tp57577_TGAC_v2_gene20921, Tp57577_TGAC_v2_gene21851, Tp57577_TGAC_v2_gene26568, Tp57577_TGAC_v2_gene12545, Tp57577_TGAC_v2_gene21814, Tp57577_TGAC_v2_gene5230, Tp57577_TGAC_v2_gene18282, Tp57577_TGAC_v2_gene33578,
Tp57577_TGAC_v2_gene16292, Tp57577_TGAC_v2_gene28233, Tp57577_TGAC_v2_gene33682, Tp57577_TGAC_v2_gene13476, Tp57577_TGAC_v2_gene22897, Tp57577_TGAC_v2_gene17308, Tp57577_TGAC_v2_gene5491, Tp57577_TGAC_v2_gene23874, Tp57577_TGAC_v2_gene21381, Tp57577_TGAC_v2_gene29649, Tp57577_TGAC_v2_gene38953, Tp57577_TGAC_v2_gene2009, Tp57577_TGAC_v2_gene37619, Tp57577_TGAC_v2_gene10436, Tp57577_TGAC_v2_gene32590, Tp57577_TGAC_v2_gene28701, Tp57577_TGAC_v2_gene12488, Tp57577_TGAC_v2_gene17149, Tp57577_TGAC_v2_gene15856, Tp57577_TGAC_v2_gene22287, Tp57577_TGAC_v2_gene11962, Tp57577_TGAC_v2_gene1518, Tp57577_TGAC_v2_gene38688, Tp57577_TGAC_v2_gene1781, Tp57577_TGAC_v2_gene34636,
Tp57577_TGAC_v2_gene15484, Tp57577_TGAC_v2_gene29465, Tp57577_TGAC_v2_gene15043, Tp57577_TGAC_v2_gene38976, Tp57577_TGAC_v2_gene24185, Tp57577_TGAC_v2_gene13743, Tp57577_TGAC_v2_gene5705, Tp57577_TGAC_v2_gene17281, Tp57577_TGAC_v2_gene34888, Tp57577_TGAC_v2_gene38246, Tp57577_TGAC_v2_gene21140, Tp57577_TGAC_v2_gene3280, Tp57577_TGAC_v2_gene5787, Tp57577_TGAC_v2_gene19291, Tp57577_TGAC_v2_gene3658, Tp57577_TGAC_v2_gene12124, Tp57577_TGAC_v2_gene15731, Tp57577_TGAC_v2_gene716, Tp57577_TGAC_v2_gene15953, Tp57577_TGAC_v2_gene30849, Tp57577_TGAC_v2_gene25537, Tp57577_TGAC_v2_gene13622, Tp57577_TGAC_v2_gene14317, Tp57577_TGAC_v2_gene35737, Tp57577_TGAC_v2_gene30877,
Tp57577_TGAC_v2_gene37448, Tp57577_TGAC_v2_gene8947, Tp57577_TGAC_v2_gene32231, Tp57577_TGAC_v2_gene6031, Tp57577_TGAC_v2_gene20045, Tp57577_TGAC_v2_gene33949, Tp57577_TGAC_v2_gene2055, Tp57577_TGAC_v2_gene22352, Tp57577_TGAC_v2_gene35734, Tp57577_TGAC_v2_gene27896, Tp57577_TGAC_v2_gene40004, Tp57577_TGAC_v2_gene15910, Tp57577_TGAC_v2_gene39420, Tp57577_TGAC_v2_gene20183, Tp57577_TGAC_v2_gene21258, Tp57577_TGAC_v2_gene32614, Tp57577_TGAC_v2_gene21058, Tp57577_TGAC_v2_gene25005, Tp57577_TGAC_v2_gene33938, Tp57577_TGAC_v2_gene23855, Tp57577_TGAC_v2_gene7690, Tp57577_TGAC_v2_gene38434, Tp57577_TGAC_v2_gene28646, Tp57577_TGAC_v2_gene22569, Tp57577_TGAC_v2_gene25684,
Tp57577_TGAC_v2_gene960, Tp57577_TGAC_v2_gene34176, Tp57577_TGAC_v2_gene26549, Tp57577_TGAC_v2_gene6060, Tp57577_TGAC_v2_gene15373, Tp57577_TGAC_v2_gene7116, Tp57577_TGAC_v2_gene34369, Tp57577_TGAC_v2_gene15880, Tp57577_TGAC_v2_gene30733, Tp57577_TGAC_v2_gene22806, Tp57577_TGAC_v2_gene874, Tp57577_TGAC_v2_gene27173, Tp57577_TGAC_v2_gene15622, Tp57577_TGAC_v2_gene7131, Tp57577_TGAC_v2_gene5555, Tp57577_TGAC_v2_gene5139, Tp57577_TGAC_v2_gene26459, Tp57577_TGAC_v2_gene12821, Tp57577_TGAC_v2_gene4090, Tp57577_TGAC_v2_gene11131, Tp57577_TGAC_v2_gene21280, Tp57577_TGAC_v2_gene24951, Tp57577_TGAC_v2_gene29909, Tp57577_TGAC_v2_gene44, Tp57577_TGAC_v2_gene28491,
Tp57577_TGAC_v2_gene28815, Tp57577_TGAC_v2_gene3741, Tp57577_TGAC_v2_gene25718, Tp57577_TGAC_v2_gene19332, Tp57577_TGAC_v2_gene39699, Tp57577_TGAC_v2_gene40097, Tp57577_TGAC_v2_gene40186, Tp57577_TGAC_v2_gene28879, Tp57577_TGAC_v2_gene38093
